One subsystem of 1347903.3 (emmamglass/ProbioticsAndWomensHealth), a genome-scale metabolic model of Lederbergia wuyishanensis: 17 reactions and 31 genes.
The model file names no subsystems; reactions are grouped by the subsystem or pathway that their identifiers have in BiGG, VMH, KEGG or MetaCyc, so a group may be only a fragment of its pathway.
Identifiers like cspu:CGC55_12280 are KEGG genes, often of other species, which seem to stand in for this genome's matching genes.

reaction | equation | compartment | EC | gene rule | PMID
maltose glucohydrolase | Maltose + H2O <=> 2 ALPHA-D-GLUCOSE | cytosol | 3.2.1.20 | cspu:CGC55_12280 or lan:Lacal_0669 or dco:SAMEA4475696_1400 | -
R06088 | H2O + Sucrose <=> FRUCTOSE + ALPHA-D-GLUCOSE | cytosol | 3.2.1.20, 3.2.1.26, 3.2.1.48 | cspu:CGC55_12280 or gli:GLN3_09915 or lan:Lacal_0669 or dco:SAMEA4475696_1400 or afl:Aflv_1213 | -
Alpha,Alpha-Trehalose-6-Phosphate Phosphoglucohydrolase | Trehalose 6-phosphate + H2O <=> ALPHA-D-GLUCOSE + 6-O-phosphonato-alpha-D-glucopyranose | cytosol | 3.2.1.122 | vim:GWK91_10030 | -
Alpha,Alpha-Trehalose:Orthophosphate Beta-D-Glucosyltransferase | beta-D-Glucose 1-phosphate + ALPHA-D-GLUCOSE => Phosphate + TRHL | cytosol | 2.4.1.64 | byl:A4V09_19635 | -
Alpha,Alpha-Trehalase (Vacuolar) | TRHL + H2O <=> 2 D-Glucose | cytosol | 3.2.1.28 | fib:A6C57_05020 | -
D-Glucoside glucohydrolase | D-Glucoside + H2O <=> D-Glucose + ROH | cytosol | 3.2.1.21 | now:GBF35_11770 or bkw:BkAM31D_09200 or paej:H70737_14385 or mfol:DXT68_14260 or noa:BKM31_32915 or bis:DXK01_002960 or salh:HMF8227_00894 | -
rxn11965 | TRHL + Protein N-pros-phosphohistidine <=> Trehalose 6-phosphate + Protein histidine | cytosol | 2.7.1.69 | ocn:CUC15_02985 or bcir:C2I06_19625 | -
Protein-N(pai)-phosphohistidine:sugar N(pai)-phosphotransferase | Maltose + Protein N-pros-phosphohistidine <=> maltose-6-phosphate + Protein histidine | cytosol | 2.7.1.69 | bsj:UP17_20540 or bcir:C2I06_19625 | -
R06212 | Sucrose + Protein N-pros-phosphohistidine <=> 6-Phosphosucrose + Protein histidine | cytosol | 2.7.1.69 | nmk:CHR53_05535 | -
Beta-Fructofuranosidase | 6-Phosphosucrose + H2O <=> D-glucose-6-phosphate + D-Fructose | cytosol | 3.2.1.26 | gli:GLN3_09915 or afl:Aflv_1213 | -
Hexokinase | ATP + FRUCTOSE <=> ADP + H+ + 6-O-phosphonato-beta-D-fructofuranose | cytosol | 2.7.1.1, 2.7.1.4 | nmk:CHR53_25385 or cthm:CFE_0367 | -
Cellobiose Glucohydrolase | CELB + H2O <=> 2 beta-D-Glucose | cytosol | 3.2.1.21 | now:GBF35_11770 or bkw:BkAM31D_09200 or paej:H70737_14385 or mfol:DXT68_14260 or noa:BKM31_32915 or bis:DXK01_002960 or salh:HMF8227_00894 | -
Cellobiose:Phosphate Alpha-D-Glucosyltransferase | Glucose-1-phosphate + beta-D-Glucose => beta-Cellobiose + Phosphate | cytosol | 2.4.1.20 | hals:D7D81_10495 | -
Adenosine Diphosphate Glucose Pyrophosphorylase | Glucose-1-phosphate + ATP => ADPglucose + PPi | cytosol | 2.7.7.27 | spsy:AZE41_17720 or vne:CFK40_17740 | -
UDP glucuronic epimerase | UDPglucuronate <=> UDPgalacturonate | cytosol | 5.1.3.6 | mav:MAV_0921 or deo:CAY53_10930 | -
beta-D-Glucose 1-phosphate 1,6-phosphomutase | beta-D-Glucose 1-phosphate <=> beta-D-Glucose 6-phosphate | cytosol | 5.4.2.6 | wij:BWZ20_02400 or pib:BBD41_11690 | -
1,4-alpha-D-Glucan:orthophosphate alpha-D-glucosyltransferase | Amylose + Glucose-1-phosphate <=> Starch + Phosphate | cytosol | 2.4.1.1 | let:O77CONTIG1_04657 or spsy:AZE41_17740 or spsy:AZE41_17710 | -

Subsystem: Starch and sucrose metabolism